Organism: Otolemur garnettii. Proteins placed by automatic annotation (unreviewed entries).

Member: long-chain-acyl-CoA dehydrogenase (EC 1.3.8.8). Genes: ENSOGAG00000009844.2 (H0X1E0)
  hexanoyl-CoA + oxidized [electron-transfer flavoprotein] + H(+) = (2E)-hexenoyl-CoA + reduced [electron-transfer flavoprotein] [RHEA:43464]
  oxidized [electron-transfer flavoprotein] + hexadecanoyl-CoA + H(+) = (2E)-hexadecenoyl-CoA + reduced [electron-transfer flavoprotein] [RHEA:43448]
  tetradecanoyl-CoA + oxidized [electron-transfer flavoprotein] + H(+) = (2E)-tetradecenoyl-CoA + reduced [electron-transfer flavoprotein] [RHEA:47316]
  dodecanoyl-CoA + oxidized [electron-transfer flavoprotein] + H(+) = (2E)-dodecenoyl-CoA + reduced [electron-transfer flavoprotein] [RHEA:47296]
  decanoyl-CoA + oxidized [electron-transfer flavoprotein] + H(+) = (2E)-decenoyl-CoA + reduced [electron-transfer flavoprotein] [RHEA:48176]
  octanoyl-CoA + oxidized [electron-transfer flavoprotein] + H(+) = (2E)-octenoyl-CoA + reduced [electron-transfer flavoprotein] [RHEA:48180]
  a long-chain 2,3-saturated fatty acyl-CoA + oxidized [electron-transfer flavoprotein] + H(+) = a long-chain (2E)-enoyl-CoA + reduced [electron-transfer flavoprotein] [RHEA:17721]
  octadecanoyl-CoA + oxidized [electron-transfer flavoprotein] + H(+) = (2E)-octadecenoyl-CoA + reduced [electron-transfer flavoprotein] [RHEA:47240]
  eicosanoyl-CoA + oxidized [electron-transfer flavoprotein] + H(+) = (2E)-eicosenoyl-CoA + reduced [electron-transfer flavoprotein] [RHEA:47236]
  oxidized [electron-transfer flavoprotein] + (9Z)-octadecenoyl-CoA + H(+) = (2E,9Z)-octadecadienoyl-CoA + reduced [electron-transfer flavoprotein] [RHEA:47300]
  docosanoyl-CoA + oxidized [electron-transfer flavoprotein] + H(+) = (2E)-docosenoyl-CoA + reduced [electron-transfer flavoprotein] [RHEA:47228]
  (5Z)-tetradecenoyl-CoA + oxidized [electron-transfer flavoprotein] + H(+) = (2E,5Z)-tetradecadienoyl-CoA + reduced [electron-transfer flavoprotein] [RHEA:47448]
  (5E)-tetradecenoyl-CoA + oxidized [electron-transfer flavoprotein] + H(+) = (2E,5E)-tetradecadienoyl-CoA + reduced [electron-transfer flavoprotein] [RHEA:49828]
  tetracosanoyl-CoA + oxidized [electron-transfer flavoprotein] + H(+) = (2E)-tetracosenoyl-CoA + reduced [electron-transfer flavoprotein] [RHEA:47232]
Member: medium-chain acyl-CoA dehydrogenase (EC 1.3.8.7). Genes: ENSOGAG00000007657.2 (H0WWT0)
  hexanoyl-CoA + oxidized [electron-transfer flavoprotein] + H(+) = (2E)-hexenoyl-CoA + reduced [electron-transfer flavoprotein] [RHEA:43464]
  tetradecanoyl-CoA + oxidized [electron-transfer flavoprotein] + H(+) = (2E)-tetradecenoyl-CoA + reduced [electron-transfer flavoprotein] [RHEA:47316]
  oxidized [electron-transfer flavoprotein] + hexadecanoyl-CoA + H(+) = (2E)-hexadecenoyl-CoA + reduced [electron-transfer flavoprotein] [RHEA:43448]
  dodecanoyl-CoA + oxidized [electron-transfer flavoprotein] + H(+) = (2E)-dodecenoyl-CoA + reduced [electron-transfer flavoprotein] [RHEA:47296]
  a medium-chain 2,3-saturated fatty acyl-CoA + oxidized [electron-transfer flavoprotein] + H(+) = a medium-chain (2E)-enoyl-CoA + reduced [electron-transfer flavoprotein] [RHEA:14477]
  pentanoyl-CoA + oxidized [electron-transfer flavoprotein] + H(+) = (2E)-pentenoyl-CoA + reduced [electron-transfer flavoprotein] [RHEA:43456]
  decanoyl-CoA + oxidized [electron-transfer flavoprotein] + H(+) = (2E)-decenoyl-CoA + reduced [electron-transfer flavoprotein] [RHEA:48176]
  octanoyl-CoA + oxidized [electron-transfer flavoprotein] + H(+) = (2E)-octenoyl-CoA + reduced [electron-transfer flavoprotein] [RHEA:48180]

Pathway: mitochondrial fatty acid beta-oxidation (lipid metabolism) in Otolemur garnettii.
